Pathway: Two-component system - Edaphobacter sp. 12200R-103
KEGG pathway eda02020
Organism: Edaphobacter sp. 12200R-103 (Prokaryotes > Bacteria > Acidobacteriota > Edaphobacter)
Genes are placed on KEGG's reference pathway by orthology. The organism may not use every step.
Class: Environmental Information Processing > Signal transduction

Interactions and regulation (reference wiring, genes placed by orthology)
  Key: -> activation, -| inhibition, => induced expression, =| repressed expression, --- binding, -+- dissociation, ..> indirect effect, -/- lost interaction, ... state change.
  Orthophosphate is linked to GWR55_03600 [phoR] (relation type not given)
  Orthophosphate is linked to GWR55_02730 [senX3] (relation type not given)
  Potassium cation -> GWR55_16400 [kdpD]/GWR55_16405 [kdpD]
  GWR55_16400 [kdpD]/GWR55_16405 [kdpD] -> GWR55_16410 [kdpE] (phosphorylation)
  GWR55_16410 [kdpE] => kdpA; kdpB; kdpC
  glnD -> GWR55_07720 [glnB]
  Nitrogen is linked to GWR55_10500 [ntrY] (relation type not given)
  GWR55_10500 [ntrY] -> GWR55_10495 [ntrX] (phosphorylation)
  GWR55_02340 [atoC] group (GWR55_02340 [atoC], GWR55_02380 [atoC], GWR55_11175 [atoC], GWR55_11180 [atoC]) => GWR55_09185 [ACAT]
  rpoN => GWR55_05175 [pilA]
  the complex of GWR55_06705 [cheA] + GWR55_02990 [mcp] + GWR55_06700 [cheW] -> GWR55_04150 [cheY]/GWR55_06695 [cheY]; GWR55_06690 [cheB]/GWR55_07015 [cheBR] (phosphorylation)
  GWR55_06690 [cheB]/GWR55_07015 [cheBR] -| GWR55_02990 [mcp] (demethylation)
  GWR55_06685 [cheR]/GWR55_07015 [cheBR] -> GWR55_02990 [mcp] (methylation)
  GWR55_01500 [lytS] -> GWR55_11575 [lytT] (phosphorylation)
  Oxygen is linked to GWR55_18180 [fixL] (relation type not given)
  flgM -| GWR55_04885 [fliA]

Genes
  GWR55_03600: PAS domain-containing protein [K07636; EC 2.7.13.3]
  GWR55_02730: HAMP domain-containing histidine kinase [K07768; EC 2.7.13.3]
  pstS (GWR55_03605): phosphate ABC transporter substrate-binding protein PstS [K02040]
  GWR55_04860: PDZ domain-containing protein [K04771; EC 3.4.21.107]
  GWR55_07610: Do family serine endopeptidase [K04771; EC 3.4.21.107]
  GWR55_13180: PDZ domain-containing protein [K04771; EC 3.4.21.107]
  GWR55_18080: efflux RND transporter periplasmic adaptor subunit [K07799]
  GWR55_18075: multidrug efflux RND transporter permease subunit [K07788]
  GWR55_18070: MMPL family transporter [K07789]
  GWR55_05935: flagellin [K02406]
  GWR55_04885: FliA/WhiG family RNA polymerase sigma factor [K02405]
  GWR55_05925: flagellar motor protein [K02556]
  GWR55_16400: DUF4118 domain-containing protein [K07646; EC 2.7.13.3]
  GWR55_16405: histidine kinase [K07646; EC 2.7.13.3]
  GWR55_16410: response regulator transcription factor [K07667]
  kdpA (GWR55_16425): potassium-transporting ATPase subunit KdpA [K01546]
  kdpB (GWR55_16430): potassium-transporting ATPase subunit KdpB [K01547; EC 7.2.2.6]
  kdpC (GWR55_16435): potassium-transporting ATPase subunit KdpC [K01548]
  GWR55_05805: cytochrome oxidase assembly protein [K02259; EC 1.17.99.9]
  dnaA (GWR55_13680): chromosomal replication initiator protein DnaA [K02313]
  GWR55_11205: hypothetical protein [K03739]
  GWR55_03315: S8 family serine peptidase [K20486; EC 3.4.21.-]
  GWR55_01500: sensor histidine kinase [K07704; EC 2.7.13.3]
  GWR55_11575: response regulator transcription factor [K07705]
  GWR55_10710: response regulator transcription factor [K07684]
  glnD (GWR55_07715): [protein-PII] uridylyltransferase [K00990; EC 2.7.7.59]
  GWR55_07720: P-II family nitrogen regulator [K04751]
  GWR55_06050: glutamine synthetase [K01915; EC 6.3.1.2]
  GWR55_10500: HAMP domain-containing protein [K13598; EC 2.7.13.3]
  GWR55_10495: sigma-54-dependent Fis family transcriptional regulator [K13599]
  GWR55_03925: sigma-54-dependent Fis family transcriptional regulator [K07713]
  GWR55_05790: sigma-54-dependent Fis family transcriptional regulator [K07713]
  GWR55_02340: sigma-54-dependent Fis family transcriptional regulator [K07714]
  GWR55_02380: sigma-54-dependent Fis family transcriptional regulator [K07714]
  GWR55_11175: sigma-54-dependent Fis family transcriptional regulator [K07714]
  GWR55_11180: sigma-54-dependent Fis family transcriptional regulator [K07714]
  GWR55_09185: acetyl-CoA C-acetyltransferase [K00626; EC 2.3.1.9]
  dctA (GWR55_06425): C4-dicarboxylate transporter DctA [K11103]
  rpoN (GWR55_01900): RNA polymerase factor sigma-54 [K03092]
  GWR55_05175: prepilin-type N-terminal cleavage/methylation domain-containing protein [K02650]
  GWR55_06685: protein-glutamate O-methyltransferase CheR [K00575; EC 2.1.1.80]
  GWR55_07015: PAS domain-containing protein [K13924; EC 2.1.1.80, 3.1.1.61]
  GWR55_02990: methyl-accepting chemotaxis protein [K03406]
  GWR55_06700: chemotaxis protein CheW [K03408]
  GWR55_06705: chemotaxis protein CheA [K03407; EC 2.7.13.3]
  GWR55_04150: response regulator [K03413]
  GWR55_06695: response regulator [K03413]
  GWR55_06690: chemotaxis response regulator protein-glutamate methylesterase [K03412; EC 3.1.1.61, 3.5.1.44]
  GWR55_18180: PAS domain S-box protein [K14986; EC 2.7.13.3]
  GWR55_03930: Crp/Fnr family transcriptional regulator [K10914]
  GWR55_07035: Crp/Fnr family transcriptional regulator [K10914]
  GWR55_03065: c-type cytochrome [K00406]
  GWR55_06185: c-type cytochrome [K00406]
  GWR55_07090: c-type cytochrome [K00406]
  GWR55_07595: c-type cytochrome [K00406]
  GWR55_18750: c-type cytochrome [K00406]
  GWR55_04810: cytochrome ubiquinol oxidase subunit I [K00425; EC 7.1.1.7]
  cydB (GWR55_04815): cytochrome d ubiquinol oxidase subunit II [K00426; EC 7.1.1.7]
  GWR55_04840: TolC family protein [K12340]
  GWR55_05230: TolC family protein [K12340]
  GWR55_06455: TolC family protein [K12340]
  GWR55_16385: TolC family protein [K12340]
  GWR55_16740: TolC family protein [K12340]
  GWR55_02260: hypothetical protein [K01991]
  GWR55_05340: polysaccharide export protein [K01991]
  GWR55_11260: sugar transporter [K01991]
  GWR55_09045: pectin esterase [K01051; EC 3.1.1.11]
  flgM (GWR55_03390): flagellar biosynthesis anti-sigma factor FlgM [K02398]
